A KEGG organism pathway
Organism: Octopus sinensis (East Asian common octopus) (Eukaryotes > Animals > other Protostomes > Mollusks)
Projected from a reference pathway through KEGG orthologs, so not all of it need apply to this organism.

## Reaction sequence 1
(1) GDP-mannose => GDP-4-dehydro-6-deoxy-D-mannose. GDP-mannose <=> GDP-4-dehydro-6-deoxy-D-mannose + H2O (R00888, EC 4.2.1.47). Catalysed by GDPmannose 4,6-dehydratase: 115221408.
(2) GDP-4-dehydro-6-deoxy-D-mannose => GDP-L-fucose. GDP-L-fucose + NADP+ <=> GDP-4-dehydro-6-deoxy-D-mannose + NADPH + H+ (R05692, EC 1.1.1.271). Catalysed by GDP-L-fucose synthase: 115222310.

## Further reactions
* UDP-glucose => UDP-glucuronate. UDP-glucose + H2O + 2 NAD+ <=> UDP-glucuronate + 2 NADH + 2 H+ (R00286, EC 1.1.1.22). Catalysed by UDPglucose 6-dehydrogenase: 115214112.
* dTDP-glucose => dTDP-4-oxo-6-deoxy-D-glucose. dTDP-glucose <=> dTDP-4-oxo-6-deoxy-D-glucose + H2O (R06513, EC 4.2.1.46). Catalysed by dTDP-glucose 4,6-dehydratase: 115209459, 115209914.
* D-Mannose 1-phosphate <=> GDP-mannose. GTP + D-Mannose 1-phosphate <=> Diphosphate + GDP-mannose (R00885, EC 2.7.7.13). Catalysed by mannose-1-phosphate guanylyltransferase: 115217173, 115218463.
* Ferricytochrome b5 => Ferrocytochrome b5. NADH + 2 Ferricytochrome b5 <=> NAD+ + 2 Ferrocytochrome b5 + H+ (R00100, EC 1.6.2.2). Catalysed by cytochrome-b5 reductase: 115218556, 115222279, 115224390.
* N-Acetylneuraminate => N-Acetyl-D-mannosamine. N-Acetylneuraminate <=> N-Acetyl-D-mannosamine + Pyruvate (R01811, EC 4.1.3.3). Catalysed by N-acetylneuraminate lyase: 115209341.
* D-Glucose 1-phosphate <=> UDP-glucose. UTP + D-Glucose 1-phosphate <=> Diphosphate + UDP-glucose (R00289, EC 2.7.7.9). Catalysed by UTP--glucose-1-phosphate uridylyltransferase: 115220975, 115228238.
* N-Acetyl-alpha-D-glucosamine 1-phosphate => UDP-N-acetyl-alpha-D-glucosamine. UTP + N-Acetyl-alpha-D-glucosamine 1-phosphate <=> Diphosphate + UDP-N-acetyl-alpha-D-glucosamine (R00416, EC 2.7.7.23). Catalysed by UDP-N-acetylglucosamine/UDP-N-acetylgalactosamine diphosphorylase: 115220552.

The pathway described above: O-Antigen nucleotide sugar biosynthesis - Octopus sinensis (East Asian common octopus)
KEGG pathway osn00541
Class: Metabolism > Glycan biosynthesis and metabolism

## Modules complete in this genome
* GDP-L-Fuc biosynthesis, GDP-Man => GDP-L-Fuc (M01016)
